# Quorum sensing - Candidatus Hydrogenosomobacter endosymbioticus
KEGG pathway hec02024
Organism: Candidatus Hydrogenosomobacter endosymbioticus (Prokaryotes > Bacteria > Alphaproteobacteria > Hydrogenosomobacter)
Derived from the reference map by orthology, which does not show that the pathway is active here.
Class: Cellular Processes > Cellular community - prokaryotes

Genes
hfq (HYD_5980): RNA-binding protein Hfq [K03666]
HYD_4850: ABC transporter [K02035]
yidC (HYD_4870): membrane protein insertase YidC [K03217]
HYD_6770: hypothetical protein [K03073]
secG (HYD_5780): preprotein translocase subunit SecG [K03075]
secY (HYD_1350): protein translocase subunit SecY [K03076]
HYD_1010: hypothetical protein [K03210]
secA (HYD_0660): protein translocase subunit SecA [K03070; EC 7.4.2.8]
ftsY (HYD_3280): signal recognition particle receptor FtsY [K03110]
secB (HYD_2500): protein-export protein SecB [K03071]
HYD_2850: hypothetical protein [K03106; EC 3.6.5.4]
